Fruitfly-GEM: Fatty acid activation (cytosolic)
Organism: Drosophila melanogaster
59 reactions and 3 genes.

reaction | equation | compartment | EC | gene rule | PMID
long-chain-fatty-acid-CoA ligase (lauric acid) | ATP + CoA + lauric acid -> AMP + lauroyl-CoA + PPi | cytosol | 6.2.1.3 | Acsl or bgm or CG3961 | -
long-chain-fatty-acid-CoA ligase (tridecylic acid) | ATP + CoA + tridecylic acid -> AMP + PPi + tridecanoyl-CoA | cytosol | 6.2.1.3 | Acsl or bgm or CG3961 | -
long-chain-fatty-acid-CoA ligase (myristic acid) | ATP + CoA + myristic acid -> AMP + myristoyl-CoA + PPi | cytosol | 6.2.1.3 | Acsl or bgm or CG3961 | -
long-chain-fatty-acid-CoA ligase ((9E)-tetradecenoic acid) | (9E)-tetradecenoic acid + ATP + CoA -> (9E)-tetradecenoyl-CoA + AMP + PPi | cytosol | 6.2.1.3 | Acsl or bgm or CG3961 | -
long-chain-fatty-acid-CoA ligase ((7Z)-tetradecenoic acid) | (7Z)-tetradecenoic acid + ATP + CoA -> (7Z)-tetradecenoyl-CoA + AMP + PPi | cytosol | 6.2.1.3 | Acsl or bgm or CG3961 | -
long-chain-fatty-acid-CoA ligase (physeteric acid) | ATP + CoA + physeteric acid -> 5-tetradecenoyl-CoA + AMP + PPi | cytosol | 6.2.1.3 | Acsl or bgm or CG3961 | -
long-chain-fatty-acid-CoA ligase (pentadecylic acid) | ATP + CoA + pentadecylic acid -> AMP + pentadecanoyl-CoA + PPi | cytosol | 6.2.1.3 | Acsl or bgm or CG3961 | -
Palmitate:CoA ligase (AMP-forming) | ATP + CoA + palmitate -> AMP + palmitoyl-CoA + PPi | cytosol | 6.2.1.3 | Acsl or bgm or CG3961 | 8584017, 10548543, 17379924, 17681178
long-chain-fatty-acid-CoA ligase (palmitolate) | ATP + CoA + palmitolate -> AMP + palmitoleoyl-CoA + PPi | cytosol | 6.2.1.3 | Acsl or bgm or CG3961 | 8584017, 9784915, 10479480
long-chain-fatty-acid-CoA ligase (7-palmitoleic acid) | 7-palmitoleic acid + ATP + CoA -> 7-hexadecenoyl-CoA + AMP + PPi | cytosol | 6.2.1.3 | Acsl or bgm or CG3961 | -
long-chain-fatty-acid-CoA ligase (margaric acid) | ATP + CoA + margaric acid -> AMP + heptadecanoyl-CoA + PPi | cytosol | 6.2.1.3 | Acsl or bgm or CG3961 | -
long-chain-fatty-acid-CoA ligase ((10Z)-heptadecenoic acid) | (10Z)-heptadecenoic acid + ATP + CoA -> (10Z)-heptadecenoyl-CoA + AMP + PPi | cytosol | 6.2.1.3 | Acsl or bgm or CG3961 | -
long-chain-fatty-acid-CoA ligase (9-heptadecylenic acid) | 9-heptadecylenic acid + ATP + CoA -> 9-heptadecenoyl-CoA + AMP + PPi | cytosol | 6.2.1.3 | Acsl or bgm or CG3961 | -
long-chain-fatty-acid-CoA ligase (stearate) | ATP + CoA + stearate -> AMP + PPi + stearoyl-CoA | cytosol | 6.2.1.3 | Acsl or bgm or CG3961 | 8584017
long-chain-fatty-acid-CoA ligase ((13Z)-octadecenoic acid) | (13Z)-octadecenoic acid + ATP + CoA -> (13Z)-octadecenoyl-CoA + AMP + PPi | cytosol | 6.2.1.3 | Acsl or bgm or CG3961 | -
long-chain-fatty-acid-CoA ligase (cis-vaccenic acid) | ATP + cis-vaccenic acid + CoA -> AMP + cis-vaccenoyl-CoA + PPi | cytosol | 6.2.1.3 | Acsl or bgm or CG3961 | -
long-chain-fatty-acid-CoA ligase (oleate) | ATP + CoA + oleate -> AMP + oleoyl-CoA + PPi | cytosol | 6.2.1.3 | Acsl or bgm or CG3961 | 8584017
long-chain-fatty-acid-CoA ligase (elaidate) | ATP + CoA + elaidate -> (9E)-octadecenoyl-CoA + AMP + PPi | cytosol | 6.2.1.3 | Acsl or bgm or CG3961 | -
long-chain-fatty-acid-CoA ligase ((7Z)-octadecenoic acid) | (7Z)-octadecenoic acid + ATP + CoA -> (13Z)-octadecenoyl-CoA + AMP + PPi | cytosol | 6.2.1.3 | Acsl or bgm or CG3961 | -
long-chain-fatty-acid-CoA ligase ((6Z,9Z)-octadecadienoic acid) | (6Z,9Z)-octadecadienoic acid + ATP + CoA -> (6Z,9Z)-octadecadienoyl-CoA + AMP + PPi | cytosol | 6.2.1.3 | Acsl or bgm or CG3961 | -
long-chain-fatty-acid-CoA ligase (nonadecylic acid) | ATP + CoA + nonadecylic acid -> AMP + nonadecanoyl-CoA + PPi | cytosol | 6.2.1.3 | Acsl or bgm or CG3961 | -
long-chain-fatty-acid-CoA ligase (eicosanoate) | ATP + CoA + eicosanoate -> AMP + eicosanoyl-CoA + PPi | cytosol | 6.2.1.3 | Acsl or bgm or CG3961 | -
long-chain-fatty-acid-CoA ligase ((13Z)-eicosenoic acid) | (13Z)-eicosenoic acid + ATP + CoA -> (13Z)-eicosenoyl-CoA + AMP + PPi | cytosol | 6.2.1.3 | Acsl or bgm or CG3961 | -
long-chain-fatty-acid-CoA ligase (cis-gondoic acid) | ATP + cis-gondoic acid + CoA -> (11Z)-eicosenoyl-CoA + AMP + PPi | cytosol | 6.2.1.3 | Acsl or bgm or CG3961 | -
long-chain-fatty-acid-CoA ligase (9-eicosenoic acid) | 9-eicosenoic acid + ATP + CoA -> 9-eicosenoyl-CoA + AMP + PPi | cytosol | 6.2.1.3 | Acsl or bgm or CG3961 | -
long-chain-fatty-acid-CoA ligase (8,11-eicosadienoic acid) | 8,11-eicosadienoic acid + ATP + CoA -> (8Z,11Z)-eicosadienoyl-CoA + AMP + PPi | cytosol | 6.2.1.3 | Acsl or bgm or CG3961 | -
long-chain-fatty-acid-CoA ligase (mead acid) | ATP + CoA + mead acid -> (5Z,8Z,11Z)-eicosatrienoyl-CoA + AMP + PPi | cytosol | 6.2.1.3 | Acsl or bgm or CG3961 | -
long-chain-fatty-acid-CoA ligase (heneicosanoic acid) | ATP + CoA + heneicosanoic acid -> AMP + heneicosanoyl-CoA + PPi | cytosol | 6.2.1.3 | Acsl or bgm or CG3961 | -
long-chain-fatty-acid-CoA ligase (behenic acid) | ATP + behenic acid + CoA -> AMP + docosanoyl-CoA + PPi | cytosol | 6.2.1.3 | Acsl or bgm or CG3961 | -
long-chain-fatty-acid-CoA ligase (cis-erucic acid) | ATP + cis-erucic acid + CoA -> (13Z)-docosenoyl-CoA + AMP + PPi | cytosol | 6.2.1.3 | Acsl or bgm or CG3961 | -
long-chain-fatty-acid-CoA ligase (cis-cetoleic acid) | ATP + cis-cetoleic acid + CoA -> (11Z)-docosenoyl-CoA + AMP + PPi | cytosol | 6.2.1.3 | Acsl or bgm or CG3961 | -
long-chain-fatty-acid-CoA ligase (tricosanoic acid) | ATP + CoA + tricosanoic acid -> AMP + PPi + tricosanoyl-CoA | cytosol | 6.2.1.3 | Acsl or bgm or CG3961 | -
long-chain-fatty-acid-CoA ligase (lignocerate) | ATP + CoA + lignocerate -> AMP + PPi + tetracosanoyl-CoA | cytosol | 6.2.1.3 | Acsl or bgm or CG3961 | -
long-chain-fatty-acid-CoA ligase (nervonic acid) | ATP + CoA + nervonic acid -> (15Z)-tetracosenoyl-CoA + AMP + PPi | cytosol | 6.2.1.3 | Acsl or bgm or CG3961 | -
long-chain-fatty-acid-CoA ligase (cerotic acid) | ATP + cerotic acid + CoA -> AMP + hexacosanoyl-CoA + PPi | cytosol | 6.2.1.3 | Acsl or bgm or CG3961 | -
long-chain-fatty-acid-CoA ligase (ximenic acid) | ATP + CoA + ximenic acid -> AMP + hexacosenoyl-CoA + PPi | cytosol | 6.2.1.3 | Acsl or bgm or CG3961 | -
long-chain-fatty-acid-CoA ligase (linolenate) | ATP + CoA + linolenate -> AMP + linolenoyl-CoA + PPi | cytosol | 6.2.1.3 | Acsl or bgm or CG3961 | -
long-chain-fatty-acid-CoA ligase (stearidonic acid) | ATP + CoA + stearidonic acid -> (6Z,9Z,12Z,15Z)-octadecatetraenoyl-CoA + AMP + PPi | cytosol | 6.2.1.3 | Acsl or bgm or CG3961 | -
long-chain-fatty-acid-CoA ligase (omega-3-arachidonic acid) | ATP + CoA + omega-3-arachidonic acid -> (8Z,11Z,14Z,17Z)-eicosatetraenoyl-CoA + AMP + PPi | cytosol | 6.2.1.3 | Acsl or bgm or CG3961 | -
long-chain-fatty-acid-CoA ligase (EPA) | ATP + CoA + EPA -> (5Z,8Z,11Z,14Z,17Z)-eicosapentaenoyl-CoA + AMP + PPi | cytosol | 6.2.1.3 | Acsl or bgm or CG3961 | 10479480, 9784915
long-chain-fatty-acid-CoA ligase (DPA) | ATP + CoA + DPA -> (7Z,10Z,13Z,16Z,19Z)-docosapentaenoyl-CoA + AMP + PPi | cytosol | 6.2.1.3 | Acsl or bgm or CG3961 | -
long-chain-fatty-acid-CoA ligase ((9Z,12Z,15Z,18Z,21Z)-TPA) | (9Z,12Z,15Z,18Z,21Z)-TPA + ATP + CoA -> (9Z,12Z,15Z,18Z,21Z)-tetracosapentaenoyl-CoA + AMP + PPi | cytosol | 6.2.1.3 | Acsl or bgm or CG3961 | -
long-chain-fatty-acid-CoA ligase ((6Z,9Z,12Z,15Z,18Z,21Z)-THA) | (6Z,9Z,12Z,15Z,18Z,21Z)-THA + ATP + CoA -> (6Z,9Z,12Z,15Z,18Z,21Z)-tetracosahexaenoyl-CoA + AMP + PPi | cytosol | 6.2.1.3 | Acsl or bgm or CG3961 | 9784915
long-chain-fatty-acid-CoA ligase (DHA) | ATP + CoA + DHA -> (4Z,7Z,10Z,13Z,16Z,19Z)-docosahexaenoyl-CoA + AMP + PPi | cytosol | 6.2.1.3 | Acsl or bgm or CG3961 | -
long-chain-fatty-acid-CoA ligase ((11Z,14Z,17Z)-eicosatrienoic acid) | (11Z,14Z,17Z)-eicosatrienoic acid + ATP + CoA -> (11Z,14Z,17Z)-eicosatrienoyl-CoA + AMP + PPi | cytosol | 6.2.1.3 | Acsl or bgm or CG3961 | -
long-chain-fatty-acid-CoA ligase (13,16,19-docosatrienoic acid) | 13,16,19-docosatrienoic acid + ATP + CoA -> 13,16,19-docosatrienoyl-CoA + AMP + PPi | cytosol | 6.2.1.3 | Acsl or bgm or CG3961 | -
long-chain-fatty-acid-CoA ligase (10,13,16,19-docosatetraenoic acid) | 10,13,16,19-docosatetraenoic acid + ATP + CoA -> 10,13,16,19-docosatetraenoyl-CoA + AMP + PPi | cytosol | 6.2.1.3 | Acsl or bgm or CG3961 | -
long-chain-fatty-acid-CoA ligase (12,15,18,21-tetracosatetraenoic acid) | 12,15,18,21-tetracosatetraenoic acid + ATP + CoA -> 12,15,18,21-tetracosatetraenoyl-CoA + AMP + PPi | cytosol | 6.2.1.3 | Acsl or bgm or CG3961 | -
long-chain-fatty-acid-CoA ligase (linoleate) | ATP + CoA + linoleate -> AMP + linoleoyl-CoA + PPi | cytosol | 6.2.1.3 | Acsl or bgm or CG3961 | 8584017
long-chain-fatty-acid-CoA ligase (gamma-linolenate) | ATP + CoA + gamma-linolenate -> AMP + gamma-linolenoyl-CoA + PPi | cytosol | 6.2.1.3 | Acsl or bgm or CG3961 | 8584017
long-chain-fatty-acid-CoA ligase (dihomo-gamma-linolenate) | ATP + CoA + dihomo-gamma-linolenate -> AMP + dihomo-gamma-linolenoyl-CoA + PPi | cytosol | 6.2.1.3 | Acsl or bgm or CG3961 | -
Arachidonate:CoA ligase (AMP-forming) | arachidonate + ATP + CoA -> AMP + arachidonoyl-CoA + PPi | cytosol | 6.2.1.3 | Acsl or bgm or CG3961 | 8584017, 12525535, 11889465
long-chain-fatty-acid-CoA ligase (adrenic acid) | adrenic acid + ATP + CoA -> (7Z,10Z,13Z,16Z)-docosatetraenoyl-CoA + AMP + PPi | cytosol | 6.2.1.3 | Acsl or bgm or CG3961 | -
long-chain-fatty-acid-CoA ligase ((9Z,12Z,15Z,18Z)-TTA) | (9Z,12Z,15Z,18Z)-TTA + ATP + CoA -> (9Z,12Z,15Z,18Z)-tetracosatetraenoyl-CoA + AMP + PPi | cytosol | 6.2.1.3 | Acsl or bgm or CG3961 | -
long-chain-fatty-acid-CoA ligase ((6Z,9Z,12Z,15Z,18Z)-TPA) | (6Z,9Z,12Z,15Z,18Z)-TPA + ATP + CoA -> (6Z,9Z,12Z,15Z,18Z)-tetracosapentaenoyl-CoA + AMP + PPi | cytosol | 6.2.1.3 | Acsl or bgm or CG3961 | 10479480, 9784915
long-chain-fatty-acid-CoA ligase ((4Z,7Z,10Z,13Z,16Z)-DPA) | (4Z,7Z,10Z,13Z,16Z)-DPA + ATP + CoA -> (4Z,7Z,10Z,13Z,16Z)-docosapentaenoyl-CoA + AMP + PPi | cytosol | 6.2.1.3 | Acsl or bgm or CG3961 | -
long-chain-fatty-acid-CoA ligase ((11Z,14Z)-eicosadienoic acid) | (11Z,14Z)-eicosadienoic acid + ATP + CoA -> (11Z,14Z)-eicosadienoyl-CoA + AMP + PPi | cytosol | 6.2.1.3 | Acsl or bgm or CG3961 | -
long-chain-fatty-acid-CoA ligase ((13Z,16Z)-docosadienoic acid) | (13Z,16Z)-docosadienoic acid + ATP + CoA -> (13Z,16Z)-docosadienoyl-CoA + AMP + PPi | cytosol | 6.2.1.3 | Acsl or bgm or CG3961 | -
long-chain-fatty-acid-CoA ligase (10,13,16-docosatriynoic acid) | (10Z,13Z,16Z)-docosatrienoic acid + ATP + CoA -> 10,13,16-docosatrienoyl-CoA + AMP + PPi | cytosol | 6.2.1.3 | Acsl or bgm or CG3961 | -

Genes: Acsl, bgm, CG3961